A KEGG organism pathway
Organism: Papaver somniferum (opium poppy) (Eukaryotes > Plants > Eudicots > Poppy family)
The steps and any description are KEGG's general ones. This genome's genes are matched to them by orthology.

## Reaction sequence 1
1. 1-Phosphatidyl-D-myo-inositol => (GlcNAc)1 (Ino-P)1. UDP-N-acetyl-D-glucosamine + 1-Phosphatidyl-D-myo-inositol <=> UDP + G00143 (R05916, EC 2.4.1.198). Catalysed by phosphatidylinositol N-acetylglucosaminyltransferase subunit A: 113302437, 113288136; phosphatidylinositol N-acetylglucosaminyltransferase subunit H: 113346825; phosphatidylinositol N-acetylglucosaminyltransferase subunit C: 113308101, 113338753; phosphatidylinositol N-acetylglucosaminyltransferase subunit Q: 113299268, 113358338; phosphatidylinositol N-acetylglucosaminyltransferase subunit P: 113279064, 113302274, 113290167, 113292914; dolichol phosphate-mannose biosynthesis regulatory protein: 113313669, 113323362.
2. (GlcNAc)1 (Ino-P)1 => (GlcN)1 (Ino-P)1. G00143 + H2O <=> G00144 + Acetate (R05917, EC 3.5.1.89). Catalysed by N-acetylglucosaminylphosphatidylinositol deacetylase: 113332652, 113346804.
3. (GlcN)1 (Ino-P)1 => (GlcN)1 (Ino(acyl)-P)1. G00144 + Palmitoyl-CoA <=> G00145 + CoA (R05918, EC 2.3.-.-). Catalysed by glucosaminylphosphatidylinositol acyltransferase: 113297111, 113302346.
4. (GlcN)1 (Ino(acyl)-P)1 => (GlcN)1 (Ino(acyl)-P)1 (Man)1. Dolichyl phosphate D-mannose + G00145 <=> Dolichyl phosphate + G00146 (R05919, EC 2.4.1.-). Catalysed by GPI mannosyltransferase 1 subunit M: 113291664; GPI mannosyltransferase 1 subunit X: 113336745, 113304863, 113297417, 113357322.
5. (GlcN)1 (Ino(acyl)-P)1 (Man)1 <=> (GlcN)1 (Ino(acyl)-P)1 (Man)2. G00146 + Dolichyl phosphate D-mannose <=> G13128 + Dolichyl phosphate (R12350, EC 2.4.1.-). Catalysed by GPI mannosyltransferase 2: 113301819, 113297617.
6. (GlcN)1 (Ino(acyl)-P)1 (Man)2 <=> (GlcN)1 (Ino(acyl)-P)1 (Man)2 (EtN)1 (P)1. G13128 + Phosphatidylethanolamine <=> G00148 + 1,2-Diacyl-sn-glycerol (R12351, EC 2.7.-.-). Catalysed by GPI ethanolamine phosphate transferase 1: 113343704, 113276385.
7. (GlcN)1 (Ino(acyl)-P)1 (Man)2 (EtN)1 (P)1 => (GlcN)1 (Ino(acyl)-P)1 (Man)3 (EtN)1 (P)1. Dolichyl phosphate D-mannose + G00148 <=> Dolichyl phosphate + G00149 (R05922, EC 2.4.1.-). Catalysed by GPI mannosyltransferase 3: 113297789, 113301389.
8. (GlcN)1 (Ino(acyl)-P)1 (Man)3 (EtN)1 (P)1 => (GlcN)1 (Ino(acyl)-P)1 (Man)3 (EtN)2 (P)2. Phosphatidylethanolamine + G00149 <=> 1,2-Diacyl-sn-glycerol + G13044 (R08107, EC 2.7.-.-). Catalysed by GPI ethanolamine phosphate transferase 2/3 subunit F: 113326949, 113332532, 113297846, 113280852; GPI ethanolamine phosphate transferase 3 subunit O: 113347080.
9. (GlcN)1 (Ino(acyl)-P)1 (Man)3 (EtN)2 (P)2 => (GlcN)1 (Ino(acyl)-P)1 (Man)3 (EtN)3 (P)3. Phosphatidylethanolamine + G13044 <=> 1,2-Diacyl-sn-glycerol + G13152 (R12702, EC 2.7.-.-). Catalysed by GPI ethanolamine phosphate transferase 2/3 subunit F: 113326949, 113332532, 113297846, 113280852; ethanolamine phosphate transferase 2 subunit G: 113283602, 113356796.

## Reaction sequence 2 (genes listed for only part of it)
1. C22970 => C22971. C22970 + H2O <=> C22971 + Hexadecanoic acid (R13398, EC 3.-.-.-). Catalysed by GPI inositol-deacylase: 113348447, 113348913.
2. C22971 => C22963. C22971 + H2O <=> C22963 + Ethanolamine phosphate (R13399, EC 3.1.-.-). Catalysed by ethanolamine phosphate phosphodiesterase: 113284402, 113286885, 113325817, 113355557.
3. C22963 => C22964. C22963 + H2O <=> C22964 + Unsaturated fatty acid (R13394, EC 3.1.1.-). Catalysed by post-GPI attachment to proteins factor 3: 113297092.
4. C22964 => C22965. Reaction R13396. No gene is listed for this step.

## Further reactions
  (GlcN)1 (Ino(acyl)-P)1 (Man)4 (EtN)1 (P)1 + Phosphatidylethanolamine => (GlcN)1 (Ino(acyl)-P)1 (Man)4 (EtN)2 (P)2. Phosphatidylethanolamine + G00140 <=> 1,2-Diacyl-sn-glycerol + G00141 (R05923, EC 2.7.-.-). Catalysed by GPI ethanolamine phosphate transferase 2/3 subunit F: 113326949, 113332532, 113297846, 113280852; GPI ethanolamine phosphate transferase 3 subunit O: 113347080.
  (GlcN)1 (Ino(acyl)-P)1 (Man)4 (EtN)2 (P)2 + Phosphatidylethanolamine => (GlcN)1 (Ino(acyl)-P)1 (Man)4 (EtN)3 (P)3. Phosphatidylethanolamine + G00141 <=> 1,2-Diacyl-sn-glycerol + G00151 (R05924, EC 2.7.-.-). Catalysed by GPI ethanolamine phosphate transferase 2/3 subunit F: 113326949, 113332532, 113297846, 113280852; ethanolamine phosphate transferase 2 subunit G: 113283602, 113356796.
  C22972 => Hexadecanoic acid + C22966. C22972 + H2O <=> C22966 + Hexadecanoic acid (R12687, EC 3.-.-.-). Catalysed by GPI inositol-deacylase: 113348447, 113348913.

## Other genes on the map
  113282361: glycosylphosphatidylinositol anchor attachment 1 protein-like [K05289]
  113276166: glycosylphosphatidylinositol anchor attachment 1 protein-like [K05289]
  113346485: putative GPI-anchor transamidase [K05290]
  113356210: putative GPI-anchor transamidase isoform X1 [K05290]
  113302239: GPI transamidase component PIG-S-like [K05291]
  113297028: GPI transamidase component PIG-S-like [K05291]
  113308019: GPI transamidase component PIG-S-like isoform X1 [K05291]
  113310502: GPI transamidase component PIG-T homolog [K05292]
  113321910: GPI transamidase component PIG-T homolog [K05292]
  113272105: phosphatidylinositol glycan anchor biosynthesis class U protein-like [K05293]
  113274844: phosphatidylinositol glycan anchor biosynthesis class U protein-like isoform X1 [K05293]
  113304684: phosphatidylinositol glycan anchor biosynthesis class U protein-like isoform X1 [K05293]

## Compounds on the reference map, across all species
Palmitoyl-CoA; Ethanolamine phosphate; Phosphatidylethanolamine; 1-Phosphatidyl-D-myo-inositol; (GlcNAc)1 (Ino-P)1; (GlcN)1 (Ino-P)1; (GlcN)1 (Ino(acyl)-P)1; (GlcN)1 (Ino(acyl)-P)1 (Man)1; (GlcN)1 (Ino(acyl)-P)1 (Man)2 (EtN)1 (P)1; (GlcN)1 (Ino(acyl)-P)1 (Man)3 (EtN)1 (P)1; UDP-N-acetyl-D-glucosamine; Dolichyl phosphate D-mannose; 6-(alpha-D-glucosaminyl)-1D-myo-inositol; (GlcN)1 (Ino(acyl)-P)1 (Man)3 (EtN)2 (P)2; (GlcN)1 (Man)3 (EtN)2 (P)2 (protein)1 (Ino-P)1; (GlcN)1 (Ino(acyl)-P)1 (Man)2; (GlcN)1 (Ino(acyl)-P)1 (Man)3 (EtN)3 (P)3 (protein)1; (GlcN)1 (Man)3 (EtN)3 (P)3 (protein)1 (Ino-P)1; (GlcN)1 (Ino(acyl)-P)1 (Man)3 (EtN)3 (P)3

The pathway described above: Glycosylphosphatidylinositol (GPI)-anchor biosynthesis - Papaver somniferum (opium poppy)
KEGG pathway psom00563
Class: Metabolism > Glycan biosynthesis and metabolism

Cell surface proteins can be attached to the cell membrane via the glycolipid structure called glycosylphosphatidylinositol (GPI) anchor. Hundreds of GPI-anchored proteins have been identified in many eukaryotes ranging from protozoa and fungi to mammals. All protein-linked GPI anchors share a common core structure, characterized by the substructure Man (a1-4) GlcN (a1-6) myo-inositol-1P-lipid. Biosynthesis of GPI anchors proceeds in three stages: (i) preassembly of a GPI precursor in the ER membrane, (ii) attachment of the GPI to the C-terminus of a newly synthesized protein in the lumen of the ER, and (iii) lipid remodeling and/or carbohydrate side-chain modifications in the ER and the Golgi. Defects of GPI anchor biosynthesis gene result in a genetic disorder, paroxysmal nocturnal hemoglobinuria.

## Related pathways
  N-Glycan biosynthesis; Glycerophospholipid metabolism
